Organism: Janibacter hoylei PVAS-1. Proteins placed by automatic annotation (unreviewed entries).

Sub-pathway: glycine from L-threonine
Step 2 of 2: glycine C-acetyltransferase (EC 2.3.1.29). Genes: kbl (CWN80_07750, A0A444B5H7)
  glycine + acetyl-CoA = (2S)-2-amino-3-oxobutanoate + CoA [RHEA:20736]

Pathway: L-threonine degradation via oxydo-reductase pathway (amino-acid degradation) in Janibacter hoylei PVAS-1.
